Organism: Geodermatophilus sabuli. Proteins placed by automatic annotation (unreviewed entries).

Sub-pathway: D-glyceraldehyde 3-phosphate and glycerone phosphate from D-glucose
Step 2 of 4: glucose-6-phosphate isomerase (EC 5.3.1.9). Genes: pgi (SAMN06893097_103122, A0A285EAQ7), pgi (SAMN06893097_11418, A0A285EIV8), pgi (GCU56_00065, A0A7K3VVA5), pgi (GCU56_12955, A0A7K3W2D1)
  alpha-D-glucose 6-phosphate = beta-D-fructose 6-phosphate [RHEA:11816]
Step 3 of 4: diphosphate--fructose-6-phosphate 1-phosphotransferase (EC 2.7.1.90). Genes: pfp (SAMN06893097_101802, A0A285E7S8), pfp (GCU56_21205, A0A7K3W697)
  beta-D-fructose 6-phosphate + diphosphate = beta-D-fructose 1,6-bisphosphate + phosphate + H(+) [RHEA:13613]
Step 3 of 4: 6-phosphofructokinase (EC 2.7.1.11). Genes: pfkA (SAMN06893097_11583, A0A285EJM9), pfkA (GCU56_00540, A0A7K3VVE3)
  beta-D-fructose 6-phosphate + ATP = beta-D-fructose 1,6-bisphosphate + ADP + H(+) [RHEA:16109]
Step 4 of 4: fructose-bisphosphate aldolase (EC 4.1.2.13). Genes: SAMN06893097_102132 (A0A285EBG7), fbaA (GCU56_18115, A0A7K3W6A2)
  beta-D-fructose 1,6-bisphosphate = D-glyceraldehyde 3-phosphate + dihydroxyacetone phosphate [RHEA:14729]

Sub-pathway: D-glyceraldehyde 3-phosphate from glycerone phosphate
Step 1 of 1: triose-phosphate isomerase (EC 5.3.1.1). Genes: tpiA (SAMN06893097_103130, A0A285ED27), tpiA (GCU56_12995, A0A7K3W1N5)
  D-glyceraldehyde 3-phosphate = dihydroxyacetone phosphate [RHEA:18585]

Sub-pathway: pyruvate from D-glyceraldehyde 3-phosphate
Step 2 of 5: phosphoglycerate kinase (EC 2.7.2.3). Genes: pgk (SAMN06893097_103131, A0A285EA55), pgk (GCU56_13000, A0A7K3W4J9)
  (2R)-3-phosphoglycerate + ATP = (2R)-3-phospho-glyceroyl phosphate + ADP [RHEA:14801]
Step 3 of 5: phosphoglycerate mutase (2,3-diphosphoglycerate-dependent) (EC 5.4.2.11); phosphoglycerate mutase (2,3-diphosphoglycerate-independent) (EC 5.4.2.12). Genes: gpmA (SAMN06893097_102271, A0A285EBZ0), gpmA (GCU56_10205, A0A7K3W054)
  (2R)-2-phosphoglycerate = (2R)-3-phosphoglycerate [RHEA:15901]
Step 4 of 5: phosphopyruvate hydratase (EC 4.2.1.11). Genes: eno (SAMN06893097_109286, A0A285EGL5), eno (GCU56_07830, A0A7K3VYR4)
  (2R)-2-phosphoglycerate = phosphoenolpyruvate + H2O [RHEA:10164]
Step 5 of 5: pyruvate kinase (EC 2.7.1.40). Genes: SAMN06893097_101935 (A0A285E7R2), pyk (GCU56_11645, A0A7K3W0Z1)
  pyruvate + ATP = phosphoenolpyruvate + ADP + H(+) [RHEA:18157]

Pathway: glycolysis (carbohydrate degradation) in Geodermatophilus sabuli.
